# Terpenoid backbone biosynthesis - Cupriavidus necator N-1
KEGG pathway cnc00900
Organism: Cupriavidus necator N-1 (Prokaryotes > Bacteria > Betaproteobacteria > Cupriavidus)
Genes are placed on KEGG's reference pathway by orthology. The organism may not use every step.
Class: Metabolism > Metabolism of terpenoids and polyketides

[C5 isoprenoid biosynthesis, non-mevalonate pathway (module M00096, partly present)]
1. D-Glyceraldehyde 3-phosphate + Pyruvate <=> 1-Deoxy-D-xylulose 5-phosphate. Pyruvate + D-Glyceraldehyde 3-phosphate <=> 1-Deoxy-D-xylulose 5-phosphate + CO2 (R05636, EC 2.2.1.7). Catalysed by 1-deoxy-D-xylulose-5-phosphate synthase: dxs (CNE_1c26290).
2. 1-Deoxy-D-xylulose 5-phosphate => 2-C-Methyl-D-erythritol 4-phosphate. 2-C-Methyl-D-erythritol 4-phosphate + NADP+ <=> 1-Deoxy-D-xylulose 5-phosphate + NADPH + H+ (R05688, EC 1.1.1.267). Catalysed by 1-deoxy-D-xylulose-5-phosphate reductoisomerase: dxr (CNE_1c19870).
3. 2-C-Methyl-D-erythritol 4-phosphate => 4-(Cytidine 5'-diphospho)-2-C-methyl-D-erythritol. 2-C-Methyl-D-erythritol 4-phosphate + CTP <=> 4-(Cytidine 5'-diphospho)-2-C-methyl-D-erythritol + Diphosphate (R05633, EC 2.7.7.60). Catalysed by 2-C-methyl-D-erythritol 4-phosphate cytidylyltransferase: ispD (CNE_1c14820).
4. 4-(Cytidine 5'-diphospho)-2-C-methyl-D-erythritol => 2-Phospho-4-(cytidine 5'-diphospho)-2-C-methyl-D-erythritol. 4-(Cytidine 5'-diphospho)-2-C-methyl-D-erythritol + ATP <=> 2-Phospho-4-(cytidine 5'-diphospho)-2-C-methyl-D-erythritol + ADP (R05634, EC 2.7.1.148). Catalysed by 4-diphosphocytidyl-2-C-methyl-D-erythritol kinase: ispE (CNE_1c03910).
5. 2-Phospho-4-(cytidine 5'-diphospho)-2-C-methyl-D-erythritol => 2-C-Methyl-D-erythritol 2,4-cyclodiphosphate. 2-Phospho-4-(cytidine 5'-diphospho)-2-C-methyl-D-erythritol <=> 2-C-Methyl-D-erythritol 2,4-cyclodiphosphate + CMP (R05637, EC 4.6.1.12). Catalysed by 2-C-methyl-D-erythritol 2,4-cyclodiphosphate synthase: ispF (CNE_1c14830).
6. 2-C-Methyl-D-erythritol 2,4-cyclodiphosphate => 1-Hydroxy-2-methyl-2-butenyl 4-diphosphate. 2-C-Methyl-D-erythritol 2,4-cyclodiphosphate + 2 Reduced ferredoxin <=> 1-Hydroxy-2-methyl-2-butenyl 4-diphosphate + H2O + 2 Oxidized ferredoxin (R08689, EC 1.17.7.1). Catalysed by (E)-4-hydroxy-3-methylbut-2-enyl-diphosphate synthase: ispG (CNE_1c22740). Alternatively: 1-Hydroxy-2-methyl-2-butenyl 4-diphosphate + H2O + Oxidized flavodoxin <=> 2-C-Methyl-D-erythritol 2,4-cyclodiphosphate + Reduced flavodoxin (R10859, EC 1.17.7.3). Catalysed by (E)-4-hydroxy-3-methylbut-2-enyl-diphosphate synthase: ispG.
7. 1-Hydroxy-2-methyl-2-butenyl 4-diphosphate => Isopentenyl diphosphate. 1-Hydroxy-2-methyl-2-butenyl 4-diphosphate + 2 Reduced ferredoxin + 2 H+ <=> Isopentenyl diphosphate + 2 Oxidized ferredoxin + H2O (R05884, EC 1.17.7.4). Catalysed by 4-hydroxy-3-methylbut-2-en-1-yl diphosphate reductase: ispH (CNE_1c29870), ispH (CNE_2c21540).
8. Isopentenyl diphosphate <=> Dimethylallyl diphosphate. Reaction R01123. No gene is listed for this step.

[C10-C20 isoprenoid biosynthesis, bacteria (module M00364, partly present)]
1. Dimethylallyl diphosphate + Isopentenyl diphosphate => Geranyl diphosphate. Dimethylallyl diphosphate + Isopentenyl diphosphate <=> Diphosphate + Geranyl diphosphate (R01658, EC 2.5.1.1). Catalysed by farnesyl diphosphate synthase: ispA (CNE_1c26300).
2. Geranyl diphosphate + Isopentenyl diphosphate => trans,trans-Farnesyl diphosphate. Geranyl diphosphate + Isopentenyl diphosphate <=> Diphosphate + trans,trans-Farnesyl diphosphate (R02003, EC 2.5.1.10). Catalysed by farnesyl diphosphate synthase: ispA.
3. trans,trans-Farnesyl diphosphate + Isopentenyl diphosphate => Geranylgeranyl diphosphate. Reaction R02061. No gene is listed for this step.

[Further reactions]
Acetyl-CoA <=> Acetoacetyl-CoA. 2 Acetyl-CoA <=> CoA + Acetoacetyl-CoA (R00238, EC 2.3.1.9). Catalysed by acetyl-CoA C-acetyltransferase: fadA (CNE_BB2p01480), thlA (CNE_1c01610), phaA1 (CNE_1c14660), fadA2 (CNE_1c15600), bktB (CNE_1c14710), fadA2 (CNE_2c07060), CNE_1c12900, pcaF2 (CNE_2c06090), fadA1 (CNE_2c06150), phaA (CNE_2c13280), fadA2 (CNE_BB1p08600), thlA (CNE_BB1p02570), CNE_BB1p03780, CNE_BB1p05180, CNE_BB1p05190, CNE_BB1p05870, fadA4 (CNE_BB1p09260), thlA (CNE_BB2p01320), phaA (CNE_BB1p11060), CNE_BB1p11190, CNE_BB1p04700.
trans-Anhydromevalonate 5-phosphate => Isopentenyl phosphate. trans-Anhydromevalonate 5-phosphate <=> Isopentenyl phosphate + CO2 (R12895, EC 4.1.1.126). Catalysed by flavin prenyltransferase: ubiX (CNE_1c32810).
1-Hydroxy-2-methyl-2-butenyl 4-diphosphate => Dimethylallyl diphosphate. Dimethylallyl diphosphate + 2 Oxidized ferredoxin + H2O <=> 1-Hydroxy-2-methyl-2-butenyl 4-diphosphate + 2 Reduced ferredoxin + 2 H+ (R08210, EC 1.17.7.4). Catalysed by 4-hydroxy-3-methylbut-2-en-1-yl diphosphate reductase: ispH.
trans,trans-Farnesyl diphosphate => di-trans,poly-cis-Undecaprenyl diphosphate. trans,trans-Farnesyl diphosphate + 8 Isopentenyl diphosphate <=> di-trans,poly-cis-Undecaprenyl diphosphate + 8 Diphosphate (R06447, EC 2.5.1.31). Catalysed by undecaprenyl diphosphate synthase: uppS (CNE_1c19890).
trans,trans-Farnesyl diphosphate => all-trans-Octaprenyl diphosphate. trans,trans-Farnesyl diphosphate + 5 Isopentenyl diphosphate <=> all-trans-Octaprenyl diphosphate + 5 Diphosphate (R09248, EC 2.5.1.90). Catalysed by octaprenyl-diphosphate synthase: ispB (CNE_1c31890).
S-Farnesyl protein => Protein C-terminal S-farnesyl-L-cysteine. S-Farnesyl protein + H2O <=> Protein C-terminal S-farnesyl-L-cysteine + Peptide (R09845, EC 3.4.24.84). Catalysed by STE24 endopeptidase: CNE_1c26080.
